A KEGG organism pathway
Organism: Ornithinimicrobium avium (Prokaryotes > Bacteria > Actinomycetota > Ornithinimicrobium)
Projected from a reference pathway through KEGG orthologs, so not all of it need apply to this organism.
Only part of this genome's gene assignments is listed here.

Reactions:
* Malonyl-[acp] methyl ester => 3-Ketoglutaryl-[acp] methyl ester. Malonyl-[acp] methyl ester + Malonyl-[acyl-carrier protein] <=> 3-Ketoglutaryl-[acp] methyl ester + CO2 + Acyl-carrier protein (R10115, EC 2.3.1.179). Catalysed by 3-oxoacyl-[acyl-carrier-protein] synthase II: fabF (DV701_01570).
* 3-Ketoglutaryl-[acp] methyl ester => 3-Hydroxyglutaryl-[acp] methyl ester. 3-Ketoglutaryl-[acp] methyl ester + NADPH + H+ <=> 3-Hydroxyglutaryl-[acp] methyl ester + NADP+ (R10116, EC 1.1.1.100). Catalysed by 3-oxoacyl-[acyl-carrier protein] reductase: DV701_02450, DV701_02470, DV701_04910, DV701_11155, DV701_16680.
* Glutaryl-[acp] methyl ester => 3-Ketopimeloyl-[acp] methyl ester. Glutaryl-[acp] methyl ester + Malonyl-[acyl-carrier protein] <=> 3-Ketopimeloyl-[acp] methyl ester + CO2 + Acyl-carrier protein (R10119, EC 2.3.1.179). Catalysed by 3-oxoacyl-[acyl-carrier-protein] synthase II: fabF.
* 3-Ketopimeloyl-[acp] methyl ester => 3-Hydroxypimeloyl-[acp] methyl ester. 3-Ketopimeloyl-[acp] methyl ester + NADPH + H+ <=> 3-Hydroxypimeloyl-[acp] methyl ester + NADP+ (R10120, EC 1.1.1.100). Catalysed by 3-oxoacyl-[acyl-carrier protein] reductase: DV701_02450, DV701_02470, DV701_04910, DV701_11155, DV701_16680.
* Biotin => Biotinyl-5'-AMP. ATP + Biotin <=> Diphosphate + Biotinyl-5'-AMP (R01074, EC 6.3.4.15). Catalysed by BirA family transcriptional regulator, biotin operon repressor / biotin---[acetyl-CoA-carboxylase] ligase: DV701_06715.
* Biotinyl-5'-AMP => Holo-[carboxylase]. Biotinyl-5'-AMP + Apo-[carboxylase] <=> AMP + Holo-[carboxylase] (R05145, EC 6.3.4.15). Catalysed by BirA family transcriptional regulator, biotin operon repressor / biotin---[acetyl-CoA-carboxylase] ligase: DV701_06715.

The pathway described above: Biotin metabolism - Ornithinimicrobium avium
KEGG pathway orn00780
Class: Metabolism > Metabolism of cofactors and vitamins
